1,6-anhydro-N-acetylmuramate degradation in Pseudomonas azotoformans

Class: Amino-sugar metabolism. Proteins placed by automatic annotation (unreviewed entries).

Member: anhydro-N-acetylmuramic acid kinase (EC 2.7.1.170). Genes: anmK (BLL37_13645, A0A1V2JL07)
  1,6-anhydro-N-acetyl-beta-muramate + ATP + H2O = N-acetyl-D-muramate 6-phosphate + ADP + H(+) [RHEA:24952]
